A KEGG organism pathway
Organism: Methylophaga thalassica (Prokaryotes > Bacteria > other Gammaproteobacteria > Methylophaga)
Projected from a reference pathway through KEGG orthologs, so not all of it need apply to this organism.

[Interactions and regulation (reference wiring, genes placed by orthology)]
- Sulfate/Thiosulfate is linked to the complex of VSX76_09980 [cysA] + cysW + cysT (relation type not given).
- Orthophosphate is linked to the complex of pstB + pstA + pstC/VSX76_16180 [pstC] + pstS/VSX76_16185 [pstS] (relation type not given).
- Molybdate is linked to the complex of modC + modB + modA (relation type not given).
- Lipoprotein is linked to the complex of lolD + VSX76_13755 [lolC_E_F] (relation type not given).
- Lipopolysaccharide is linked to the complex of lptB + lptG + lptF (relation type not given).
- Urea is linked to the complex of urtE + urtD + urtC + urtB + urtA (relation type not given).
- Phospholipid is linked to the complex of VSX76_15280 [mlaF] + mlaE + VSX76_15265 [mlaC] + mlaD + VSX76_15260 [mlaB] (relation type not given).

[Genes]
- VSX76_09960: sulfate ABC transporter substrate-binding protein [K23163]
- cysT (VSX76_09970): sulfate ABC transporter permease subunit CysT [K02046]
- cysW (VSX76_09975): sulfate ABC transporter permease subunit CysW [K02047]
- VSX76_09980: sulfate ABC transporter ATP-binding protein [K02045; EC 7.3.2.3]
- modA (VSX76_07080): molybdate ABC transporter substrate-binding protein [K02020]
- modB (VSX76_07075): molybdate ABC transporter permease subunit [K02018]
- modC (VSX76_07070): molybdenum ABC transporter ATP-binding protein [K02017; EC 7.3.2.5]
- VSX76_15265: ABC transporter substrate-binding protein [K07323]
- mlaD (VSX76_15270): outer membrane lipid asymmetry maintenance protein MlaD [K02067]
- mlaE (VSX76_15275): lipid asymmetry maintenance ABC transporter permease subunit MlaE [K02066]
- VSX76_15260: STAS domain-containing protein [K07122]
- VSX76_15280: ATP-binding cassette domain-containing protein [K02065]
- pstS (VSX76_12640): phosphate ABC transporter substrate-binding protein PstS [K02040]
- pstS (VSX76_15145): phosphate ABC transporter substrate-binding protein PstS [K02040]
- VSX76_16185: phosphate ABC transporter substrate-binding protein PstS family protein [K02040]
- pstC (VSX76_15150): phosphate ABC transporter permease subunit PstC [K02037]
- VSX76_16180: ABC transporter permease subunit [K02037]
- pstA (VSX76_15155): phosphate ABC transporter permease PstA [K02038]
- pstA (VSX76_16175): phosphate ABC transporter permease PstA [K02038]
- pstB (VSX76_15160): phosphate ABC transporter ATP-binding protein PstB [K02036; EC 7.3.2.1]
- pstB (VSX76_16170): phosphate ABC transporter ATP-binding protein PstB [K02036; EC 7.3.2.1]
- urtA (VSX76_08825): urea ABC transporter substrate-binding protein [K11959]
- urtB (VSX76_08830): urea ABC transporter permease subunit UrtB [K11960]
- urtC (VSX76_08835): urea ABC transporter permease subunit UrtC [K11961]
- urtD (VSX76_08840): urea ABC transporter ATP-binding protein UrtD [K11962]
- urtE (VSX76_08845): urea ABC transporter ATP-binding subunit UrtE [K11963]
- VSX76_13755: lipoprotein-releasing ABC transporter permease subunit [K09808]
- lolD (VSX76_13760): lipoprotein-releasing ABC transporter ATP-binding protein LolD [K09810; EC 7.6.2.-]
- lptF (VSX76_07910): LPS export ABC transporter permease LptF [K07091]
- lptG (VSX76_07915): LPS export ABC transporter permease LptG [K11720]
- lptB (VSX76_14830): LPS export ABC transporter ATP-binding protein [K06861; EC 7.5.2.5]
- ftsX (VSX76_06385): permease-like cell division protein FtsX [K09811]
- ftsE (VSX76_06390): cell division ATP-binding protein FtsE [K09812]
- msbA (VSX76_13785): lipid A export permease/ATP-binding protein MsbA [K11085; EC 7.5.2.6]
- VSX76_07175: type I secretion system permease/ATPase [K11004]
- VSX76_04020: ABC transporter ATP-binding protein/permease [K24821]
- VSX76_05875: type I secretion system permease/ATPase [K12541]
- VSX76_09190: type I secretion system permease/ATPase [K12536]

Name of this pathway: ABC transporters - Methylophaga thalassica
KEGG pathway mtha02010
Class: Environmental Information Processing > Membrane transport

The ATP-binding cassette (ABC) transporters form one of the largest known protein families, and are widespread in bacteria, archaea, and eukaryotes. They couple ATP hydrolysis to active transport of a wide variety of substrates such as ions, sugars, lipids, sterols, peptides, proteins, and drugs. The structure of a prokaryotic ABC transporter usually consists of three components; typically two integral membrane proteins each having six transmembrane segments, two peripheral proteins that bind and hydrolyze ATP, and a periplasmic (or lipoprotein) substrate-binding protein. Many of the genes for the three components form operons as in fact observed in many bacterial and archaeal genomes. On the other hand, in a typical eukaryotic ABC transporter, the membrane spanning protein and the ATP-binding protein are fused, forming a multi-domain protein with the membrane-spanning domain (MSD) and the nucleotide-binding domain (NBD).
